1944636.3 (emmamglass/ProbioticsAndWomensHealth): Ubiquinone and other terpenoid-quinone biosynthesis
Organism: Parabacteroides provencensis
20 reactions and 23 genes.
The model file names no subsystems; reactions are grouped by the subsystem or pathway that their identifiers have in BiGG, VMH, KEGG or MetaCyc, so a group may be only a fragment of its pathway.
Gene identifiers with a prefix, such as pfm:Pyrfu_0606, appear to be sequence matches in KEGG and can belong to other species.

reaction | equation | compartment | EC | gene rule | PMID
rxn37937_c: Tyrosine Transaminase | L-Tyrosine + 2-Oxoglutarate <=> p-hydroxyphenylpyruvate + L-Glutamate | cytosol | 2.6.1.1, 2.6.1.5, 2.6.1.57 | pfm:Pyrfu_0606 or mdv:C5Q96_00430 or osp:Odosp_3285 or pdi:BDI_3491 or pdi:BDI_0968 | -
rxn15783_c: R08774 | 2-Polyprenyl-6-methoxy-1,4-benzoquinone + S-Adenosyl-L-methionine <=> 2-Polyprenyl-3-methyl-6-methoxy-1,4-benzoquinone + S-Adenosyl-homocysteine + H+ | cytosol | 2.1.1.201 | parc:CI960_15045 or fgl:EM308_01935 or mbak:MSBR3_0525 or csc:Csac_2481 | -
rxn06831_c: S-Adenosyl-L-Methione:Demethylmenaquinone Methyltransferase | 2dmmq7 + S-Adenosyl-L-methionine <=> mql7 + S-Adenosyl-homocysteine + H+ | cytosol | 2.1.1.163 | parc:CI960_15045 or fgl:EM308_01935 or mbak:MSBR3_0525 or csc:Csac_2481 | -
rxn16584_c: S-adenosyl-L-methione:demethylmenaquinol methyltransferase | Demethylmenaquinol + S-Adenosyl-L-methionine <=> Menaquinol + S-Adenosyl-homocysteine + H+ | cytosol | 2.1.1.163 | parc:CI960_15045 or fgl:EM308_01935 or mbak:MSBR3_0525 or csc:Csac_2481 | -
rxn32357_c: R05614 | 2-Octaprenyl-3-methyl-5-hydroxy-6-methoxy-1,4-benzoquinone + S-Adenosyl-L-methionine <=> Ubiquinone-8 + S-Adenosyl-homocysteine + 3 H+ | cytosol | 2.1.1.64 | acy:Anacy_3068 or lul:LPB138_00325 | -
rxn03395_c: S-Adenosyl-L-Methionine:3-(All-Trans-Octaprenyl)Benzene-1,2-Diol 2-O-Methyltransferase | 2-Octaprenyl-6-hydroxyphenol + S-Adenosyl-L-methionine <=> 2-Octaprenyl-6-methoxyphenol + S-Adenosyl-homocysteine + H+ | cytosol | 2.1.1.222 | acy:Anacy_3068 or lul:LPB138_00325 | -
rxn33220_c: S-Adenosyl-L-Methionine:3-Polyprenylcatechol 1-O-Methyltransferase; | 3-Polyprenylcatechol + S-Adenosyl-L-methionine <=> 2-Polyprenyl-6-methoxyphenol + S-Adenosyl-homocysteine + H+ | cytosol | 2.1.1.-, 2.1.1.222 | acy:Anacy_3068 or lul:LPB138_00325 | -
rxn15785_c: R08781 | 2-Polyprenyl-3-methyl-5-hydroxy-6-methoxy-1,4-benzoquinone + S-Adenosyl-L-methionine <=> S-Adenosyl-homocysteine + Q | cytosol | 2.1.1.114, 2.1.1.64 | acy:Anacy_3068 or lul:LPB138_00325 | -
rxn11156_c: Nadh:Menaquinone Oxidoreductase | NADH + H+ + mql7 <=> NAD + Menaquinol | cytosol | 1.6.5.2 | dat:HRM2_16600 | -
rxn03397_c | 2-Octaprenyl-6-methoxy-1,4-benzoquinone + S-Adenosyl-L-methionine => 2-Octaprenyl-3-methyl-6-methoxy-1,4-benzoquinone + S-Adenosyl-homocysteine + H+ | cytosol | 2.1.1.201 | parc:CI960_15045 or fgl:EM308_01935 or mbak:MSBR3_0525 or csc:Csac_2481 | -
rxn19940_c: Menf | Chorismate <=> Isochorismate | cytosol | 5.4.4.2, 5.4.99.6 | pdi:BDI_1135 | -
rxn17648_c: Sephchc Synthase | Isochorismate + 2-Oxoglutarate + H+ => 2-Succinyl-5-enolpyruvyl-6-hydroxy-3-cyclohexene-1-carboxylate + CO2 | cytosol | 2.2.1.9 | pdi:BDI_1136 or tpi:TREPR_2540 | -
rxn20471_c: (1R,6R)-6-hydroxy-2-succinylcyclohexa-2,4-diene-1-carboxylate hydrolyase (2-succinylbenzoate-forming) | SHCHC => Succinylbenzoate + H2O | cytosol | 4.2.1.113 | pfus:ADJ77_01170 | -
rxn02831_c: O-Succinylbenzoate:CoA ligase (AMP-forming) | Succinylbenzoate + ATP + CoA => Succinylbenzoyl-CoA + PPi + AMP + H+ | cytosol | 6.2.1.26 | bfg:BF638R_1320 | -
rxn32673_c: Naphthoate Synthase | Succinylbenzoyl-CoA + H+ <=> 1,4-Dihydroxy-2-naphthoyl-CoA + H2O | cytosol | 4.1.3.36 | pdi:BDI_1137 | -
rxn25494_c: 1,4-dihydroxy-2-naphthoyl-CoA hydrolase | H2O + 1,4-Dihydroxy-2-naphthoyl-CoA => CoA + H+ + 1-4-Dihydroxy-2-naphthoate | cytosol | 3.1.2.28 | pet:PEIBARAKI_6760 | -
rxn04673_c: rxn04673 | 1-4-Dihydroxy-2-naphthoate + Phytyl diphosphate => Demethylphylloquinone + CO2 + PPi + 2 H+ | cytosol | 2.5.1.- | pdi:BDI_1553 | -
rxn04674_c: rxn04674 | Demethylphylloquinone + S-Adenosyl-L-methionine => Vitamin K1 + S-Adenosyl-homocysteine + H+ | cytosol | 2.1.1.163 | parc:CI960_15045 or fgl:EM308_01935 or mbak:MSBR3_0525 or csc:Csac_2481 | -
rxn00965_c: 4-Hydroxybenzoyl-CoA hydrolase | 4-Hydroxybenzoyl-CoA + H2O => 4-Hydroxybenzoate + CoA + H+ | cytosol | 3.1.2.23 | mthd:A3224_03380 | -
rxn00966_c: chorismate pyruvate-lyase (4-hydroxybenzoate-forming) | Chorismate => Pyruvate + 4-Hydroxybenzoate | cytosol | 4.1.3.40 | pdi:BDI_0624 or fln:FLA_4714 | -

Genes: pdi:BDI_1137, pdi:BDI_1136, tpi:TREPR_2540, pfm:Pyrfu_0606, mdv:C5Q96_00430, osp:Odosp_3285, pdi:BDI_3491, pdi:BDI_0968, parc:CI960_15045, fgl:EM308_01935, mbak:MSBR3_0525, csc:Csac_2481, pdi:BDI_1135, pdi:BDI_1553, pfus:ADJ77_01170, mthd:A3224_03380, pdi:BDI_0624, fln:FLA_4714, acy:Anacy_3068, lul:LPB138_00325, pet:PEIBARAKI_6760, dat:HRM2_16600, bfg:BF638R_1320